Organism: Actinidia chinensis
Source: MapMan bin assignment (PLAZA 5.0)

Genes assigned to this bin (1):
- Actinidia01213

MapMan bin: Chromatin organisation > histone chaperone activities > HIRA histone chaperone complex > component CABIN1
Identifier: 12.2.3.3
Parent bin: Chromatin organisation > histone chaperone activities > HIRA histone chaperone complex
